Serine biosynthesis in Zophobihabitans entericus IPMB12

Genome GCF_011745665.1 (Gammaproteobacteria); 4 of 4 orthologous groups present.

- SerA, Phosphoglycerate dehydrogenase (COG0111; EC 1.1.1.95): IPMB12_RS01040 (WP_166914087.1, 322 aa), IPMB12_RS01635 (WP_166914312.1, 413 aa), IPMB12_RS03530 (WP_166915003.1, 313 aa), IPMB12_RS05500 (WP_166915720.1, 316 aa), IPMB12_RS09980 (WP_166917279.1, 349 aa), IPMB12_RS11200 (WP_166917501.1, 325 aa), IPMB12_RS11210 (WP_166917502.1, 316 aa)
  (2R)-3-phosphoglycerate + NAD(+) = 3-phosphooxypyruvate + NADH + H(+)
- SerC, Phosphoserine aminotransferase (COG1932; EC 2.6.1.52): IPMB12_RS08180 (WP_166916686.1, 362 aa)
  (1) O-phospho-L-serine + 2-oxoglutarate = 3-phosphooxypyruvate + L-glutamate. (2) 4-(phosphooxy)-L-threonine + 2-oxoglutarate = (R)-3-hydroxy-2-oxo-4-phosphooxybutanoate + L-glutamate
- SerB, Phosphoserine phosphatase (COG0560; EC 3.1.3.3): IPMB12_RS03400 (WP_166914961.1, 324 aa)
  (1) O-phospho-L-serine + H2O = L-serine + phosphate. (2) O-phospho-D-serine + H2O = D-serine + phosphate
- GlyA, Glycine/serine hydroxymethyltransferase (COG0112; EC 2.1.2.1): IPMB12_RS03715 (WP_166915076.1, 417 aa)
  (6R)-5,10-methylene-5,6,7,8-tetrahydrofolate + glycine + H2O = (6S)-5,6,7,8-tetrahydrofolate + L-serine
